Organism: Deinococcus irradiatisoli. Proteins placed by automatic annotation (unreviewed entries).

Member: tRNA (guanine(46)-N(7))-methyltransferase (EC 2.1.1.33). Genes: trmB (DKM44_11110, A0A2Z3JK76)
  guanosine(46) in tRNA + S-adenosyl-L-methionine = N(7)-methylguanosine(46) in tRNA + S-adenosyl-L-homocysteine [RHEA:42708]

Pathway: N(7)-methylguanine-tRNA biosynthesis (trna modification) in Deinococcus irradiatisoli.
